A KEGG organism pathway
Organism: Rossellomorea aquimaris (Prokaryotes > Bacteria > Bacilli > Rossellomorea)
The steps and any description are KEGG's general ones. This genome's genes are matched to them by orthology.

Reactions:
L-Tyrosine <=> 3-(4-Hydroxyphenyl)pyruvate. L-Tyrosine + 2-Oxoglutarate <=> 3-(4-Hydroxyphenyl)pyruvate + L-Glutamate (R00734, EC 2.6.1.1, 2.6.1.9). Catalysed by aspartate aminotransferase: U9J35_14050; histidinol-phosphate aminotransferase: hisC (U9J35_02365), hisC (U9J35_14190).
Prephenate => 3-(4-Hydroxyphenyl)pyruvate. Prephenate + NAD+ <=> 3-(4-Hydroxyphenyl)pyruvate + CO2 + NADH + H+ (R01728, EC 1.3.1.12). Catalysed by prephenate dehydrogenase: U9J35_14185.

Name of this pathway: Novobiocin biosynthesis - Rossellomorea aquimaris
KEGG pathway raz00401
Class: Metabolism > Biosynthesis of other secondary metabolites
